Organism: Paracoccus methylarcula. Proteins placed by automatic annotation (unreviewed entries).

Sub-pathway: L-histidine from 5-phospho-alpha-D-ribose 1-diphosphate
Step 1 of 9: ATP phosphoribosyltransferase (EC 2.4.2.17). Genes: A7A09_004925 (A0A3R7Q417)
  1-(5-phospho-beta-D-ribosyl)-ATP + diphosphate = 5-phospho-alpha-D-ribose 1-diphosphate + ATP [RHEA:18473]
Step 2 of 9: phosphoribosyl-ATP diphosphatase (EC 3.6.1.31). Genes: hisE (A7A09_012695, A0A3R7LJS0)
  1-(5-phospho-beta-D-ribosyl)-ATP + H2O = 1-(5-phospho-beta-D-ribosyl)-5'-AMP + diphosphate + H(+) [RHEA:22828]
Step 3 of 9: phosphoribosyl-AMP cyclohydrolase (EC 3.5.4.19); phosphoribosyl-ATP diphosphatase (EC 3.6.1.31). Genes: hisI (A7A09_019375, A0A3R7SBS8)
  1-(5-phospho-beta-D-ribosyl)-5'-AMP + H2O = 1-(5-phospho-beta-D-ribosyl)-5-[(5-phospho-beta-D-ribosylamino)methylideneamino]imidazole-4-carboxamide [RHEA:20049]
  1-(5-phospho-beta-D-ribosyl)-ATP + H2O = 1-(5-phospho-beta-D-ribosyl)-5'-AMP + diphosphate + H(+) [RHEA:22828]
Step 4 of 9: 1-(5-phosphoribosyl)-5-[(5-phosphoribosylamino)methylideneamino]imidazole-4-carboxamide isomerase (EC 5.3.1.16). Genes: hisA (A7A09_012705, A0A3R7M8V5)
  1-(5-phospho-beta-D-ribosyl)-5-[(5-phospho-beta-D-ribosylamino)methylideneamino]imidazole-4-carboxamide = 5-[(5-phospho-1-deoxy-D-ribulos-1-ylimino)methylamino]-1-(5-phospho-beta-D-ribosyl)imidazole-4-carboxamide [RHEA:15469]
Step 5 of 9: imidazole glycerol-phosphate synthase (EC 4.3.2.10); glutaminase (EC 3.5.1.2). Genes: hisH (A7A09_015050, A0A3R7P3L0)
  5-[(5-phospho-1-deoxy-D-ribulos-1-ylimino)methylamino]-1-(5-phospho-beta-D-ribosyl)imidazole-4-carboxamide + L-glutamine = D-erythro-1-(imidazol-4-yl)glycerol 3-phosphate + 5-amino-1-(5-phospho-beta-D-ribosyl)imidazole-4-carboxamide + L-glutamate + H(+) [RHEA:24793]
  L-glutamine + H2O = L-glutamate + NH4(+) [RHEA:15889]
Step 6 of 9: imidazoleglycerol-phosphate dehydratase (EC 4.2.1.19). Genes: hisB (A7A09_015055, A0A3R7PNY0)
  D-erythro-1-(imidazol-4-yl)glycerol 3-phosphate = 3-(imidazol-4-yl)-2-oxopropyl phosphate + H2O [RHEA:11040]
Step 7 of 9: histidinol-phosphate transaminase (EC 2.6.1.9). Genes: hisC (A7A09_002645, A0A422R2Q6)
  L-histidinol phosphate + 2-oxoglutarate = 3-(imidazol-4-yl)-2-oxopropyl phosphate + L-glutamate [RHEA:23744]
Step 9 of 9: histidinol dehydrogenase (EC 1.1.1.23). Genes: hisD (A7A09_004335, A0A3R7NDK5)
  L-histidinol + 2 NAD(+) + H2O = L-histidine + 2 NADH + 3 H(+) [RHEA:20641]

Pathway: L-histidine biosynthesis (amino-acid biosynthesis) in Paracoccus methylarcula.
